Steroid biosynthesis in Rhagologus leucostigma

Class: Lipid metabolism. Proteins placed by automatic annotation (unreviewed entries).

Other members. Genes: Cyp17a1 (RHALEU_R06822, A0A7K8BUY6)
